L-alanine degradation via dehydrogenase pathway in Kribbella jiaozuonensis

Class: Amino-acid degradation. Proteins placed by automatic annotation (unreviewed entries).

Sub-pathway: NH(3) and pyruvate from L-alanine
Step 1 of 1: alanine dehydrogenase (EC 1.4.1.1). Genes: ald (FDA38_41155, A0A4U3LE90)
  L-alanine + NAD(+) + H2O = pyruvate + NH4(+) + NADH + H(+) [RHEA:18405]
